OMERI11G15200 targets (part 4 of 5)
Oryza meridionalis, PlantRegMap

Method: promoter scan with the factor's binding motif, no further support

Genes with the motif in their promoter, continued:
OMERI03G19640, OMERI03G30270, OMERI06G24810, OMERI11G11570, OMERI01G24370, OMERI04G23340, OMERI06G05130, OMERI11G15200, OMERI12G11670, OMERI01G02650, OMERI01G13120, OMERI03G33650, OMERI03G17800, OMERI03G33880, OMERI06G22620, OMERI03G35010, OMERI07G13340, OMERI12G10010, OMERI12G06380, OMERI04G05260, TRNA_409, OMERI04G05390, OMERI03G27270, OMERI11G18590, OMERI03G02640,
OMERI10G02760, OMERI06G03110, OMERI11G11200, OMERI07G10420, OMERI08G14190, OMERI03G23130, MOCS3, OMERI09G09590, OMERI07G20560, OMERI03G10040, OMERI07G17480, OMERI07G01680, OMERI02G02580, OMERI06G27800, OMERI05G13050, OMERI05G15300, OMERI01G23790, OMERI09G03020, OMERI11G04610, OMERI02G30700, OMERI05G17360, OMERI05G13320, OMERI07G01870, OMERI12G04770, OMERI01G01070,
OMERI02G00590, OMERI12G13220, OMERI08G03110, OMERI08G15650, OMERI02G00330, OMERI09G13490, OMERI02G07600, OMERI01G08040, OMERI08G18120, OMERI10G01840, OMERI03G35990, OMERI04G02790, OMERI02G34830, OMERI03G10240, OMERI03G37240, OMERI12G11250, OMERI07G19350, OMERI03G12050, OMERI01G35460, OMERI03G03890, OMERI01G17090, OMERI05G11990, OMERI04G20640, OMERI03G18240, OMERI06G26240,
OMERI08G10740, OMERI09G00210, OMERI03G17390, OMERI10G12560, OMERI12G14230, OMERI06G19590, OMERI04G22230, OMERI08G05700, OMERI01G16930, OMERI06G26500, OMERI01G12570, OMERI02G16910, OMERI06G11920, NCRNA_858, OMERI06G26390, OMERI01G35800, OMERI01G04980, OMERI07G00880, OMERI11G17740, OMERI03G26170, OMERI03G21190, OMERI06G24250, OMERI10G13930, OMERI06G20610, OMERI01G02910,
OMERI11G13650, OMERI02G22680, OMERI12G14900, OMERI01G36980, OMERI06G17680, OMERI06G24610, OMERI03G30360, OMERI01G17830, OMERI06G01900, OMERI06G26210, OMERI01G01920, OMERI01G26630, OMERI02G22520, OMERI08G06620, OMERI02G24690, OMERI03G00120, OMERI04G05760, OMERI04G09670, OMERI04G12020, OMERI10G03950, OMERI06G16870, OMERI08G01410, OMERI10G06970, OMERI10G09340, OMERI07G04980,
OMERI02G20640, OMERI11G17950, OMERI02G13730, OMERI03G28920, OMERI01G24980, OMERI06G09410, OMERI02G03250, OMERI08G07020, OMERI12G13800, OMERI06G16000, OMERI09G02930, OMERI04G17970, OMERI03G20750, OMERI04G18830, OMERI01G34120, OMERI02G09780, OMERI01G14360, OMERI10G14750, OMERI11G00940, OMERI05G20540, OMERI03G22250, OMERI01G20370, OMERI01G40300, OMERI06G24860, OMERI06G27230,
OMERI08G10840, OMERI07G16780, OMERI06G26220, OMERI02G19890, OMERI03G28330, OMERI07G18890, OMERI01G10260, OMERI08G16980, OMERI02G16950, OMERI07G01440, OMERI08G07940, OMERI01G18640, OMERI01G14850, OMERI10G14370, OMERI06G03870, OMERI04G12950, OMERI06G02590, OMERI07G11440, OMERI07G17040, OMERI03G29220, OMERI12G02790, OMERI03G34600, OMERI05G08290, OMERI04G04620, OMERI01G20040,
OMERI03G20940, OMERI11G17130, OMERI06G00830, OMERI01G07340, OMERI05G13850, OMERI06G20550, OMERI07G15680, OMERI11G16790, OMERI12G04910, OMERI12G12120, OMERI09G14350, OMERI08G00090, OMERI08G18330, OMERI01G31960, OMERI01G07100, OMERI06G09480, OMERI11G16980, OMERI09G06540, OMERI12G13840, NCRNA_1306, OMERI06G02170, OMERI01G20570, OMERI03G26340, OMERI12G00410, OMERI03G16810,
OMERI03G29100, OMERI10G10890, OMERI10G14220, OMERI02G09240, OMERI04G16210, OMERI08G13950, OMERI03G06270, OMERI07G12730, OMERI04G12350, OMERI01G18270, OMERI02G17250, OMERI11G16950, OMERI06G02470, OMERI01G17010, OMERI02G32510, OMERI09G05970, OMERI01G33040, OMERI05G01270, OMERI07G11280, OMERI05G03230, OMERI03G02240, OMERI02G15860, NCRNA_396, OMERI06G26840, OMERI02G03370,
OMERI02G30230, OMERI01G36510, OMERI02G10470, OMERI05G11120, OMERI12G07000, OMERI01G32060, OMERI06G21650, OMERI02G09390, OMERI02G32260, OMERI03G08890, OMERI12G12760, OMERI02G20360, OMERI06G22580, OMERI06G20570, OMERI04G09540, OMERI08G10230, OMERI02G02560, OMERI01G04570, OMERI02G15170, OMERI03G05280, OMERI07G02670, OMERI01G32880, OMERI05G16510, OMERI07G14130, OMERI10G12470,
OMERI06G11330, OMERI02G34310, OMERI02G24710, OMERI01G03310, OMERI12G00270, OMERI08G18690, OMERI05G22580, OMERI09G05230, OMERI01G24040, OMERI08G08460, OMERI06G16690, OMERI12G04250, OMERI01G17650, OMERI11G12880, OMERI04G21670, OMERI05G13280, OMERI02G03900, OMERI12G10350, OMERI12G14890, OMERI03G35150, OMERI09G13040, OMERI11G00290, OMERI02G18480, OMERI06G27970, OMERI01G41580,
OMERI01G21560, OMERI12G09680, OMERI01G32070, OMERI06G06410, OMERI02G23220, OMERI05G16630, NCRNA_7048, OMERI09G12420, OMERI03G03400, OMERI08G12450, OMERI12G00660, OMERI11G15860, OMERI07G09770, OMERI06G16710, OMERI03G35680, OMERI02G14780, OMERI04G02560, OMERI04G17100, OMERI02G36010, OMERI04G05720, OMERI03G31350, OMERI06G10190, OMERI05G04830, OMERI06G02780, OMERI01G27150,
OMERI01G09650, OMERI04G10070, OMERI03G29720, OMERI04G24180, OMERI04G02780, TRNA_184, OMERI04G14150, OMERI08G07840, OMERI08G13920, OMERI01G39870, OMERI04G24650, OMERI02G01670, OMERI07G20460, OMERI06G26180, OMERI04G02230, OMERI11G14870, OMERI03G27820, NCRNA_6715, OMERI08G07120, OMERI03G34670, OMERI11G13210, OMERI05G07310, OMERI03G22270, OMERI04G03210, OMERI10G07230,
OMERI01G03390, OMERI03G12510, OMERI09G14360, OMERI05G19670, OMERI02G30990, OMERI06G02580, OMERI02G05350, OMERI12G13950, OMERI06G21770, OMERI01G01540, OMERI10G08580, OMERI07G15530, OMERI11G08700, OMERI07G21310, OMERI02G06510, OMERI08G03350, OMERI02G11940, OMERI10G07600, OMERI07G15180, OMERI05G15950, OMERI07G01950, OMERI01G32230, OMERI01G13310, OMERI10G12620, OMERI01G09120,
OMERI03G01280, OMERI06G18970, OMERI11G19300, OMERI05G13930, NCRNA_298, OMERI01G20930, OMERI03G05700, OMERI07G19200, OMERI10G07210, OMERI11G02580, OMERI07G08950, OMERI07G02800, OMERI05G00800, OMERI03G00300, OMERI05G14710, OMERI04G00500, OMERI06G27780, OMERI01G19720, OMERI07G05630, OMERI05G22010, OMERI08G12240, OMERI05G12770, OMERI10G06920, OMERI05G07420, OMERI06G23590,
OMERI08G18020, OMERI07G16090, OMERI02G25580, OMERI10G07690, OMERI03G35500, OMERI10G05610, OMERI01G29020, OMERI11G19110, OMERI05G13550, OMERI01G21430, OMERI08G14900, OMERI10G05040, OMERI01G07760, OMERI07G07360, OMERI12G02110, OMERI02G34280, OMERI03G22500, OMERI02G01130, OMERI01G07090, OMERI03G11940, OMERI11G11370, OMERI10G00730, OMERI06G05780, OMERI02G25530, OMERI08G18510,
OMERI10G10580, OMERI06G10870, OMERI03G17990, OMERI03G22710, OMERI11G13870, OMERI12G10160, OMERI10G13690, OMERI01G19700, OMERI05G00540, OMERI01G40920, OMERI03G34140, OMERI05G12810, OMERI07G06880, OMERI02G34290, OMERI03G31450, OMERI02G10500, OMERI06G07320, OMERI04G11520, OMERI01G27720, OMERI03G35210, OMERI08G01710, OMERI03G22370, OMERI11G18780, OMERI04G17980, OMERI02G18850,
OMERI01G00860, OMERI08G06190, OMERI07G10940, OMERI08G18360, OMERI07G15910, OMERI06G16720, OMERI04G04990, OMERI01G40500, OMERI07G09350, OMERI06G02600, OMERI02G03410, OMERI06G08490, OMERI12G12990, OMERI01G31220, OMERI06G17990, OMERI01G01230, OMERI06G23290, OMERI01G10350, OMERI01G37050, OMERI03G27530, OMERI01G01650, NCRNA_1176, OMERI04G23160, OMERI05G21240, OMERI04G22260,
OMERI12G07150, OMERI08G08170, OMERI01G35740, OMERI01G38440, OMERI07G00700, OMERI01G23030, OMERI01G21120, OMERI02G33690, OMERI03G31760, OMERI12G08190, OMERI03G30700, OMERI12G06930, OMERI11G04150, OMERI09G08960, OMERI08G05530, OMERI05G16340, OMERI06G01980, OMERI07G22460, OMERI06G23310, OMERI08G09820, OMERI10G11420, OMERI07G06560, OMERI04G18580, OMERI01G32530, OMERI03G06970,
OMERI04G22610, OMERI03G21580, OMERI05G03580, OMERI07G22040, OMERI04G12730, OMERI05G04050, OMERI03G16880, OMERI05G08010, OMERI07G23800, OMERI04G12240, OMERI01G20890, OMERI05G18720, OMERI12G13350, OMERI03G31080, OMERI01G02040, OMERI06G13600, OMERI10G01680, OMERI11G13950, OMERI10G07170, OMERI03G15870, OMERI08G16310, OMERI12G09560, OMERI07G17300, OMERI06G17320, OMERI10G09840,
OMERI02G19750, OMERI07G13380, OMERI09G05560, OMERI11G17420, OMERI04G19540, OMERI12G14810, OMERI11G07320, OMERI12G10770, OMERI01G39850, OMERI10G03100, OMERI07G15760, OMERI02G17320, OMERI03G27010, OMERI03G29570, OMERI02G29340, OMERI07G20720, OMERI12G08360, OMERI10G09820, OMERI07G07720, OMERI04G21370, OMERI01G14730, OMERI03G05600, OMERI05G19550, OMERI03G18590, OMERI08G15740,
OMERI02G34990, OMERI07G20740, OMERI11G11360, OMERI01G13180, OMERI09G14180, TRNA_405, OMERI12G06710, OMERI07G19250, OMERI01G21760, OMERI06G07750, OMERI07G17530, OMERI02G07130, OMERI04G06730, OMERI11G14850, OMERI06G02400, OMERI07G21890, OMERI01G15790, OMERI12G11920, OMERI11G12580, OMERI04G00480, OMERI09G07270, OMERI09G15140, OMERI03G32610, OMERI02G11530, OMERI02G04340,
OMERI10G03820, OMERI02G30660, OMERI09G14900, OMERI04G21160, OMERI02G34800, OMERI06G25910, NCRNA_1318, OMERI11G05440, OMERI09G01170, OMERI01G31790, OMERI05G17500, OMERI01G29900, OMERI07G01230, OMERI11G12490, OMERI04G04170, OMERI07G18290, OMERI04G17370, MCM7, OMERI04G25290, OMERI01G03160, OMERI11G04470, OMERI01G24840, OMERI03G01010, OMERI03G19230, OMERI01G23700,
OMERI11G05860, OMERI02G24470, TRNA_479, OMERI07G02210, OMERI03G15230, OMERI10G01850, OMERI04G01280, OMERI02G03920, OMERI04G14390, OMERI04G23230, OMERI01G31900, OMERI09G00590, NCRNA_897, OMERI04G18390, OMERI12G13410, OMERI08G08620, OMERI09G08560, OMERI06G05050, OMERI04G02700, OMERI05G21080, OMERI12G13250, TRNA_25, OMERI01G02940, OMERI03G12030, OMERI06G03100,
OMERI03G22350, OMERI03G03430, OMERI03G36030, OMERI01G14500, OMERI07G21920, OMERI08G14800, NCRNA_7068, OMERI02G24920, OMERI01G36070, OMERI07G03760, OMERI05G03680, OMERI01G22390, OMERI02G17820, OMERI02G14080, OMERI05G18120, OMERI07G14630, OMERI02G14320, OMERI08G13440, OMERI07G09260, OMERI03G29040, OMERI09G09450, OMERI01G02760, OMERI03G31510, OMERI10G04150, OMERI11G03940,
OMERI08G07660, OMERI06G08290, OMERI02G10670, OMERI10G04830, OMERI04G12360, OMERI03G19480, OMERI02G23020, OMERI06G21390, OMERI01G23980, OMERI04G16330, OMERI02G20780, OMERI03G15240, OMERI07G15780, OMERI02G13460, OMERI03G33860, OMERI02G13630, OMERI02G13110, OMERI06G16920, OMERI08G03570, OMERI07G03170, OMERI02G35230, OMERI01G28250, OMERI04G21590, OMERI06G27980, OMERI01G03490,
OMERI03G01840, OMERI04G20600, OMERI01G41620, OMERI02G02910, OMERI03G12220, OMERI07G07280, OMERI05G00290, OMERI08G04450, OMERI02G28020, OMERI03G10680, OMERI03G29890, OMERI11G10110, OMERI03G10820, OMERI03G17870, OMERI12G11600, OMERI10G14510, OMERI08G10890, OMERI02G10810, OMERI11G13260, OMERI02G19100, OMERI08G00560, OMERI01G01290, OMERI05G20270, OMERI12G12550, OMERI01G40580,
OMERI02G32020, OMERI04G22920, OMERI02G18870, OMERI02G00930, OMERI04G13640, OMERI06G02440, OMERI05G23730, OMERI12G14360, OMERI06G20370, OMERI12G08690, OMERI02G22250, OMERI01G24580, OMERI05G16520, OMERI01G21900, OMERI01G00750, OMERI04G20670, OMERI03G35270, OMERI06G15490, OMERI06G22640, OMERI06G00020, OMERI01G24540, OMERI03G03010, OMERI07G20270, OMERI10G13040, OMERI03G03210,
OMERI02G16870, OMERI01G25130, OMERI03G01340, OMERI04G17230, OMERI09G12830, OMERI01G13910, OMERI02G22480, OMERI08G13530, OMERI07G23460, OMERI08G09520, OMERI07G18650, OMERI12G10190, OMERI09G09760, OMERI06G00290, OMERI11G04480, OMERI03G30280, OMERI01G13950, OMERI03G31720, OMERI03G34400, OMERI01G34480, NCRNA_7083, OMERI09G08020, OMERI03G37670, OMERI07G15090, OMERI01G00650,
OMERI09G11640, OMERI07G06240, OMERI09G12470, OMERI08G18110, OMERI11G00930, OMERI03G27150, OMERI03G31640, OMERI07G11600, OMERI09G03000, OMERI09G13660, OMERI01G37420, OMERI01G13360, OMERI05G20990, OMERI02G26770, OMERI04G26030, OMERI07G05530, OMERI03G28270, OMERI02G30690, OMERI06G23240, OMERI02G31690, OMERI04G11060, OMERI06G18940, OMERI01G00660, OMERI02G35300, OMERI01G17040,
OMERI01G36780, OMERI10G00980, OMERI04G14980, OMERI04G06120, OMERI03G22320, OMERI06G21200, OMERI03G05590, OMERI04G09270, OMERI06G23880, OMERI06G20410, OMERI04G03730, OMERI01G35650, OMERI09G00710, OMERI03G12800, OMERI03G19580, OMERI10G09530, OMERI09G01910, OMERI02G31530, OMERI03G29290, OMERI10G05370, OMERI07G19780, OMERI02G20220, OMERI07G19960, OMERI07G05690, OMERI08G13490,
OMERI08G12470, OMERI02G01780, OMERI06G28260, OMERI09G07190, OMERI12G04830, OMERI04G14310, OMERI04G12430, OMERI01G17410, OMERI01G29650, OMERI02G06580, OMERI05G23690, OMERI02G12620, OMERI07G18630, OMERI12G04420, OMERI11G05130, OMERI01G03010, OMERI06G22810, OMERI08G06490, OMERI09G10340, OMERI08G10600, OMERI04G23910, OMERI01G16950, OMERI03G16660, OMERI11G08760, OMERI10G03810,
OMERI11G11260, OMERI03G10670, OMERI08G06810, OMERI04G03240, NCRNA_1633, OMERI06G24400, OMERI12G07660, OMERI11G12260, OMERI10G09370, OMERI10G05280, OMERI04G07910, OMERI05G15840, OMERI05G17330, NCRNA_935, NCRNA_1673, OMERI04G19660, OMERI12G01950, OMERI06G13640, OMERI07G02140, NCRNA_6705, OMERI11G00800, OMERI07G02010, OMERI06G22050, OMERI07G12380, OMERI09G13840,
OMERI05G11350, OMERI08G10460, OMERI10G14330, OMERI03G04210, OMERI04G05480, NCRNA_384, OMERI10G02270, OMERI12G13130, OMERI06G14570, OMERI02G30050, OMERI05G22100, OMERI05G10820, OMERI11G13890, OMERI09G06510, OMERI07G10620, OMERI02G06120, OMERI06G00580, OMERI04G10740, OMERI12G09780, OMERI02G01150, OMERI06G09970, OMERI03G36020, OMERI04G05590, OMERI07G14760, OMERI06G21310,
OMERI12G01150, OMERI06G04300, OMERI05G12500, OMERI05G13220, OMERI04G11080, OMERI10G13070, OMERI06G23510, OMERI01G03990, OMERI06G21300, OMERI05G23680, OMERI01G13080, OMERI05G03570, OMERI04G08100, OMERI04G15460, OMERI09G03280, OMERI10G12820, OMERI10G03980, OMERI06G02770, OMERI09G06120, OMERI12G04620, OMERI05G00500, OMERI06G19230, OMERI01G05210, OMERI08G05720, OMERI04G12900,
OMERI04G05360, OMERI11G16670, OMERI04G00200, OMERI06G12320, OMERI07G23280, OMERI11G10510, OMERI06G16980, OMERI04G02340, OMERI04G14540, OMERI12G08640, OMERI11G15660, OMERI03G28180, OMERI07G23520, OMERI03G33270, OMERI03G06530, OMERI03G27620, OMERI03G10750, OMERI12G11890, OMERI06G17070, OMERI05G14300, OMERI07G10180, OMERI10G15210, OMERI09G06060, OMERI12G00460, OMERI01G04970,
OMERI03G25740, OMERI02G35390, OMERI07G18170, OMERI09G05050, OMERI01G23060, OMERI04G20240, OMERI01G15600, OMERI09G11610, OMERI11G02970, OMERI12G01360, OMERI11G15580, OMERI03G33400, OMERI01G23590, OMERI01G10880, OMERI08G06440, OMERI03G28290, OMERI08G02310, OMERI03G07030, OMERI01G00330, OMERI03G32570, OMERI03G31470, NCRNA_297, OMERI01G36610, OMERI01G19180, OMERI06G00010,
OMERI03G18060, OMERI05G00890, OMERI04G14080, C20ox2, OMERI06G06550, OMERI04G07420, OMERI06G13590, OMERI06G13630, OMERI08G13580, OMERI08G07340, OMERI02G13650, OMERI07G15950, OMERI02G33800, OMERI06G23430, OMERI01G29760, OMERI03G01590, OMERI03G15040, OMERI01G11180, OMERI01G38670, OMERI01G06340, OMERI02G26180, OMERI05G03670, OMERI08G09190, OMERI06G03690, OMERI02G24850,
OMERI01G34150, OMERI01G12990, OMERI10G05480, OMERI07G05010, OMERI03G30840, OMERI01G17430, OMERI01G17810, OMERI11G02780, OMERI03G29200, OMERI06G12370, OMERI02G19260, OMERI11G15700, OMERI10G01420, OMERI06G10950, OMERI07G03350, OMERI03G24570, OMERI10G14150, OMERI04G07180, OMERI05G14430, OMERI04G07230, OMERI01G40190, OMERI09G11420, OMERI06G13200, OMERI12G06990, OMERI02G36000,
OMERI05G16880, OMERI08G09580, OMERI06G03200, OMERI07G16390, OMERI12G05910, OMERI06G01970, OMERI05G04220, OMERI05G09860, OMERI03G02680, OMERI11G16580, OMERI07G08620, OMERI04G25180, OMERI03G30180, OMERI04G11470, OMERI04G06430, OMERI10G04760, OMERI12G13090, OMERI01G11490, OMERI05G12470, OMERI12G13050, OMERI01G11840, OMERI08G05810, OMERI06G24820, OMERI12G08470, OMERI08G14660,
OMERI10G00050, OMERI05G02310, TRNA_137, OMERI12G00590, OMERI05G15370, OMERI03G11120, OMERI06G19730, OMERI02G28450, OMERI11G16990, OMERI05G04880, TRNA_466, OMERI01G28740, OMERI03G12820, OMERI12G04550, OMERI11G04170, OMERI01G02340, OMERI10G13990, OMERI01G11850, OMERI01G15360, OMERI04G04240, OMERI09G05210, OMERI11G09680, OMERI06G26250, OMERI04G21480, OMERI01G38210,
OMERI06G20390, OMERI01G04760, OMERI12G02520, OMERI06G25680, OMERI05G16750, OMERI04G00140, OMERI04G02810, OMERI04G01410, OMERI05G01480, OMERI08G14450, OMERI07G21340, OMERI05G04890, OMERI05G20170, OMERI10G04190, OMERI01G21330, OMERI06G19080, OMERI02G01270, OMERI09G04960, OMERI02G30510, OMERI03G16840, OMERI05G12610, OMERI03G37870, OMERI07G10400, OMERI06G25160, OMERI01G19750,
OMERI06G11630, OMERI04G15070, OMERI11G09840, OMERI01G32410, OMERI04G10040, OMERI05G16050, OMERI06G07860, OMERI06G03750, OMERI03G08500, OMERI04G14830, OMERI11G12700, OMERI03G33520, OMERI10G01780, OMERI06G23650, OMERI11G03830, OMERI02G32110, OMERI11G04400, OMERI02G23180, OMERI03G18050, OMERI04G02250, OMERI01G34290, OMERI03G01510, OMERI05G06820, OMERI06G01590, OMERI09G02170,
OMERI09G01230, OMERI10G13010, OMERI03G26530, OMERI04G13590, OMERI12G12240, OMERI09G12430, OMERI06G26730, OMERI03G20730, NCRNA_2013, OMERI06G25350, OMERI08G15490, OMERI03G09070, OMERI02G20740, OMERI12G10620, OMERI06G06970, OMERI03G22290, OMERI05G10250, OMERI07G12000, OMERI07G11480, OMERI03G00810, OMERI04G22120, OMERI04G17490, OMERI12G13830, OMERI10G13210, OMERI06G08430,
OMERI03G11550, OMERI07G05940, OMERI06G02310, OMERI02G34860, OMERI01G16230, OMERI08G09170, OMERI08G04380, OMERI07G00250, OMERI03G27970, OMERI07G11840, OMERI09G06710, OMERI02G28390, OMERI09G02590, OMERI02G11250, OMERI03G11600, OMERI04G01520, OMERI03G28300, OMERI11G18070, OMERI02G00660, NCRNA_531, OMERI02G32200, OMERI02G17730, OMERI09G00170, OMERI11G07190, OMERI12G03200,
OMERI12G03690, OMERI02G20120, OMERI10G12540, OMERI03G07860, OMERI03G03840, OMERI11G03360, OMERI11G16530, OMERI12G11280, OMERI11G08880, OMERI02G24170, OMERI05G02920, OMERI06G24920, OMERI09G03770, OMERI08G10340, OMERI03G02950, OMERI07G03920, OMERI01G37140, OMERI07G07080, OMERI07G14950, OMERI03G09090, OMERI01G36850, NCRNA_1204, OMERI01G18990, OMERI05G01260, OMERI06G19470,
OMERI03G24670, OMERI06G26320, OMERI03G32790, OMERI07G14000, OMERI12G03530, TRNA_78, OMERI03G37590, OMERI11G03430, OMERI09G14190, OMERI02G13420, OMERI03G04820, OMERI06G13250, OMERI03G19680, OMERI10G01110, OMERI01G17550, OMERI05G05180, OMERI09G11540, OMERI12G05000, OMERI06G18270, OMERI06G10300, OMERI02G04910, OMERI08G12540, OMERI03G29580, OMERI03G08930, OMERI09G14270,
OMERI01G10910, OMERI09G11300, OMERI12G07560, OMERI07G19170, OMERI01G09930, OMERI05G22600, OMERI01G19300, OMERI02G14580, OMERI12G13450, OMERI06G12700, OMERI11G08730, OMERI02G25750, OMERI10G11590, OMERI11G02520, OMERI05G16290, OMERI01G21820, OMERI01G09620, OMERI09G14070, OMERI03G13270, OMERI01G20660, TRNA_382, OMERI08G14510, OMERI05G14160, NCRNA_410, OMERI11G12340,
OMERI04G19020, OMERI01G09020, OMERI02G19920, OMERI01G28380, OMERI08G00550, OMERI12G15050, OMERI09G08100, OMERI02G34200, OMERI03G05080, OMERI04G07850, OMERI12G04300, OMERI01G19800, OMERI12G11520, OMERI11G12560, OMERI01G33990, OMERI06G18850, NCRNA_239, OMERI01G20920, OMERI11G01670, OMERI05G20950, OMERI02G06750, OMERI02G00730, OMERI03G04940, OMERI03G30600, OMERI03G30950,
OMERI08G01960, OMERI11G01150, OMERI10G13300, OMERI11G07180, OMERI07G09070, OMERI06G10310, OMERI06G24270, OMERI03G34210, OMERI01G11590, OMERI12G10800, OMERI07G22180, OMERI10G06330, OMERI04G09290, OMERI05G22800, OMERI05G20530, OMERI12G04000, OMERI02G15300, OMERI11G13490, OMERI05G12000, OMERI04G17860, OMERI09G07770, OMERI01G31860, OMERI01G17690, OMERI05G00830, OMERI09G11870,
OMERI04G01620, OMERI05G05090, OMERI11G10470, OMERI02G29500, OMERI11G19020, OMERI02G23910, OMERI09G07900, OMERI03G37890, OMERI11G17230, OMERI03G21940, OMERI02G10570, OMERI08G00210, OMERI07G17640, OMERI01G08680, OMERI03G13730, OMERI01G29420, TRNA_388, OMERI09G06870, OMERI06G20450, OMERI01G05190, OMERI12G11220, OMERI07G12260, OMERI01G08190, OMERI07G23190, OMERI03G06010,
OMERI06G03960, OMERI10G12150, OMERI08G10560, OMERI08G16880, OMERI04G11810, OMERI11G04710, OMERI05G07490, OMERI08G15880, OMERI01G16450, OMERI12G11690, OMERI06G12630, OMERI08G18200, OMERI01G30060, OMERI01G03440, OMERI05G01670, OMERI03G37520, OMERI05G02230, OMERI05G21400, OMERI01G32040, OMERI07G17750, OMERI08G06610, OMERI06G05550, OMERI04G17020, OMERI09G04270, OMERI10G10790,
OMERI07G01050, OMERI07G19370, OMERI11G10570, OMERI06G20220, OMERI05G15720, OMERI02G07690, OMERI08G01060, OMERI11G13410, OMERI02G34360, OMERI07G18060, OMERI06G18670, OMERI05G22640, OMERI11G16540, OMERI07G11390, OMERI01G19460, OMERI01G23160, OMERI02G09130, OMERI02G08090, OMERI08G15640, OMERI01G20580, OMERI07G04060, OMERI01G37630, OMERI05G01880, OMERI08G15660, OMERI07G19400,
OMERI01G24450, OMERI04G07120, OMERI04G15260, OMERI04G21520, OMERI12G14750, OMERI03G17160, OMERI04G07970, OMERI03G00330, OMERI06G25490, OMERI01G31260, OMERI05G02660, OMERI01G38550, OMERI02G13770, OMERI03G01520, OMERI04G12060, OMERI01G41910, OMERI12G07670, OMERI03G02070, NCRNA_481, OMERI07G06890, OMERI07G06110, OMERI08G11550, OMERI09G12870, OMERI06G08410, OMERI06G16960,
OMERI05G08310, OMERI02G03000, OMERI07G14510, OMERI02G17680, OMERI07G02020, OMERI06G23150, OMERI09G03180, OMERI04G17170, OMERI02G08260, OMERI12G01370, OMERI06G27510, OMERI01G09350, OMERI07G08530, OMERI02G20930, OMERI02G07290, OMERI07G18880, OMERI03G05650, OMERI03G10410, OMERI01G20460, OMERI03G22190, OMERI08G10590, OMERI05G09890, OMERI10G02460, OMERI01G28920, OMERI07G12840,
OMERI08G02760, NCRNA_6720, OMERI10G13620, OMERI09G11010, PURA, NCRNA_6823, OMERI12G09310, OMERI04G16310, OMERI05G20280, OMERI05G18090, OMERI12G05670, OMERI12G09490, OMERI08G05600, OMERI03G33750, OMERI05G19260, OMERI08G03390, OMERI07G23490, OMERI05G12100, OMERI08G16060, OMERI12G07270, OMERI09G14790, OMERI05G18050, OMERI09G00410, OMERI02G06970, OMERI02G24060,
OMERI02G02650, OMERI07G03710, OMERI03G30160, OMERI09G03150, OMERI04G09550, OMERI04G16090, OMERI12G05800, OMERI09G10700, OMERI02G29410, OMERI04G14330, OMERI03G00730, OMERI11G07360, OMERI03G11970, OMERI05G10920, OMERI06G09580, OMERI07G07180, OMERI03G09620, OMERI02G02920, OMERI07G15060, OMERI03G05240, OMERI07G04350, OMERI03G00050, OMERI05G05170, OMERI06G09910, OMERI05G17270,
OMERI05G04230, OMERI04G09390, OMERI06G22990, OMERI04G12890, OMERI02G36030, OMERI03G04240, OMERI11G10090, OMERI03G38150, OMERI04G21730, OMERI02G26260, OMERI03G23150, OMERI06G15890, OMERI10G09800, OMERI07G14900, OMERI08G09540, OMERI06G08060, OMERI09G12350, OMERI07G01500, OMERI08G08550, OMERI11G03680, OMERI03G35700, OMERI02G22230, OMERI05G23470, OMERI10G06060, OMERI01G07280,
OMERI12G05810, OMERI04G19510, OMERI05G07780, OMERI02G35330, OMERI07G01380, OMERI02G04160, OMERI06G06980, OMERI05G16320, OMERI01G33480, OMERI07G05210, OMERI03G16140, OMERI03G36200, OMERI09G04610, OMERI10G11820, OMERI01G32110, OMERI01G12330, NCRNA_246, OMERI12G13030, OMERI11G02660, OMERI04G01090, OMERI12G10400, OMERI06G00070, OMERI08G12350, OMERI07G08860, OMERI12G13700,
OMERI01G39350, OMERI09G06070, NCRNA_1394, OMERI02G22580, OMERI07G02520, NCRNA_1078, OMERI06G19390, OMERI03G06370, OMERI02G32530, OMERI07G18600, OMERI02G33700, OMERI12G11660, OMERI06G17910, OMERI01G20880, OMERI09G00060, OMERI05G11700, OMERI03G13100, OMERI04G14970, OMERI05G22590, OMERI07G02790, OMERI12G13620, OMERI03G24970, OMERI10G08540, OMERI10G01430, NCRNA_453,
OMERI09G09500, OMERI02G01000, OMERI04G15280, OMERI02G03190, OMERI01G29350, OMERI06G07600, OMERI10G08240, OMERI09G07180, OMERI07G19240, OMERI09G09480, OMERI05G07890, OMERI01G10060, OMERI04G26050, OMERI12G13190, OMERI07G19890, OMERI03G16280, OMERI03G02820, OMERI03G17770, OMERI07G09690, OMERI04G26180, OMERI01G31950, OMERI02G03510, OMERI02G32360, OMERI06G17850, OMERI03G16180,
OMERI03G24240, OMERI06G05850, OMERI01G38400, OMERI06G01410, OMERI06G13420, OMERI02G07870, OMERI12G01770, OMERI02G23990, OMERI05G16860, OMERI05G11380, OMERI04G01330, OMERI12G06940, OMERI06G25660, OMERI02G10120, OMERI01G33010, OMERI12G11150, OMERI12G09130, OMERI11G14670, OMERI06G08730, OMERI11G05380, OMERI04G20790, OMERI12G02920, OMERI04G03980, OMERI05G11980, OMERI03G20410,
OMERI08G06090, OMERI10G07100, OMERI08G17100, OMERI02G29830, OMERI11G04440, OMERI09G14910, OMERI09G06990, OMERI01G31930, OMERI02G12760, OMERI09G10090, OMERI04G20800, OMERI06G10840, OMERI05G23400, OMERI02G07420, OMERI02G08460, OMERI12G13770, OMERI01G32180, OMERI12G10250, OMERI04G04450, NCRNA_890, OMERI01G01410, OMERI03G25540, OMERI07G04260, MLO, OMERI07G00510,
OMERI02G11310, OMERI11G07910, OMERI03G16000, OMERI01G26960, OMERI05G01060, OMERI02G13740, OMERI12G14410, OMERI02G09420, OMERI04G21840, OMERI04G00160, OMERI04G24760, OMERI09G12390, OMERI04G19050, OMERI02G30470, OMERI07G13700, OMERI09G02620, OMERI06G14760, OMERI03G27480, OMERI07G03580, OMERI02G29370, OMERI04G07250, OMERI04G19440, OMERI06G12090, OMERI04G21540, OMERI10G04500,
OMERI03G30520, OMERI02G25340, OMERI01G12030, OMERI12G13430, OMERI12G05150, OMERI10G15200, OMERI09G05440, OMERI02G04690, OMERI02G34930, OMERI02G11600, OMERI02G35360, OMERI11G05010, OMERI06G04110, OMERI08G12080, OMERI03G23220, OMERI12G07610, OMERI06G10080, OMERI02G33810, OMERI04G19390, OMERI11G12430, OMERI07G05220, OMERI02G19380, OMERI02G26670, NCRNA_437, OMERI01G12500,
OMERI07G04440, OMERI01G28060, OMERI11G09270, OMERI07G19910, OMERI01G19410, OMERI06G05600, OMERI03G26610, OMERI05G13400, OMERI03G06850, OMERI06G02500, OMERI01G08070, OMERI02G06350, OMERI02G10030, OMERI01G10360, OMERI11G07620, OMERI03G30820, OMERI04G21220, OMERI06G27170, OMERI01G12350, OMERI04G25370, OMERI01G35470, OMERI01G10290, OMERI02G22920, OMERI04G25640, OMERI01G36630,
OMERI03G24440, OMERI01G41560, OMERI02G20540, OMERI10G11180, OMERI02G10660, NCRNA_34, OMERI04G19750, OMERI01G01720, OMERI12G14010, OMERI05G15150, OMERI02G27540, OMERI05G22680, OMERI11G15570, OMERI04G24070, OMERI04G15410, OMERI06G22200, OMERI05G16010, OMERI03G03280, OMERI08G08220, OMERI01G05500, OMERI07G13360, OMERI12G09960, OMERI03G24540, OMERI09G03750, OMERI04G13020,
OMERI04G02980, OMERI05G13560, OMERI06G23970, OMERI05G03870, OMERI03G16260, OMERI02G13720, OMERI09G00900, OMERI06G19360, OMERI05G13720, OMERI08G08710, OMERI04G15040, OMERI01G12770, OMERI01G40870, OMERI06G00850, OMERI10G14530, OMERI02G27180, OMERI09G14730, OMERI05G16090, NCRNA_273, OMERI05G14640, OMERI06G08680, OMERI02G27260, OMERI10G10530, OMERI04G10970, OMERI07G20570,
OMERI01G04210, OMERI05G09900, OMERI04G01720, OMERI01G38250, NCRNA_6932, OMERI07G11720, OMERI03G36140, OMERI02G03180, OMERI05G01310, OMERI02G33100, OMERI01G06440, OMERI02G10490, OMERI01G26530, OMERI02G33720, OMERI07G13070, OMERI09G03160, OMERI09G01390, OMERI01G32620, OMERI02G23710, OMERI10G14960, OMERI04G10690, OMERI04G01130, OMERI07G06690, OMERI03G13770, OMERI05G19850,
OMERI11G11490, OMERI07G15070, OMERI01G19010, OMERI05G22200, OMERI06G13490, OMERI03G35310, OMERI09G00690, OMERI06G21470, OMERI06G11610, OMERI09G07930, OMERI05G16770, OMERI02G18400, OMERI04G05030, OMERI09G00890, OMERI12G14290, OMERI04G07130, OMERI04G13550, OMERI12G14870, OMERI08G09000, OMERI09G10800, OMERI12G06780, OMERI02G22910, OMERI06G04240, OMERI11G19060, OMERI11G14700,
OMERI01G01100, OMERI02G01750, OMERI01G17220, OMERI04G26070, OMERI03G07690, OMERI03G14090, OMERI08G12860, OMERI05G21990, OMERI11G07590, OMERI08G03940, OMERI09G13610, OMERI12G15080, OMERI03G37770, OMERI03G02190, OMERI01G21440, OMERI03G19530, OMERI08G13350, OMERI03G37270, OMERI09G10740, OMERI05G02510, OMERI11G15490, OMERI08G06460, OMERI03G32250, OMERI03G09800, OMERI03G24530,
OMERI03G16510, OMERI12G07650, OMERI08G00520, OMERI07G10660, OMERI01G25990, OMERI01G10640, OMERI03G18710, OMERI07G06210, OMERI09G09580, OMERI02G19730, OMERI02G22280, OMERI11G02720, OMERI05G10580, OMERI03G15200, OMERI03G35800, OMERI01G34890, OMERI03G35810, OMERI02G14430, OMERI11G05190, OMERI01G17470, OMERI08G00410, OMERI02G33510, OMERI06G17210, OMERI02G33060, OMERI11G00590,
OMERI11G00330, OMERI06G28150, OMERI09G13820, OMERI01G18170, OMERI06G19270, OMERI01G12730, OMERI07G23610, OMERI04G16420, OMERI05G18030, OMERI03G21010, OMERI01G02580, OMERI03G04900, OMERI02G13660, OMERI10G05170, OMERI01G07180, OMERI12G03300, OMERI06G22120, OMERI06G21760, OMERI02G27080, OMERI07G08080, OMERI09G09240, OMERI02G33430, OMERI03G13290, OMERI07G23780, OMERI09G08370,
OMERI01G14700, OMERI11G12140, OMERI06G18540, OMERI09G08950, OMERI06G11280, OMERI08G10100, OMERI01G04860, OMERI06G05870, OMERI01G31780, OMERI07G00300, OMERI07G14650, OMERI03G34460, OMERI01G41100, OMERI06G23020, OMERI01G05290, OMERI02G10200, OMERI05G00100, OMERI12G01780, OMERI05G12170, OMERI02G23510, TRNA_100, TRNA_527, OMERI05G13030, OMERI02G19810, OMERI03G10300,
OMERI01G33630, OMERI07G00870, OMERI11G09850, OMERI02G10890, OMERI08G01330, OMERI04G15720, OMERI01G00470, OMERI08G01240, OMERI06G15250, OMERI08G16740, OMERI08G15690, OMERI07G07670, OMERI09G01040, OMERI06G07840, OMERI03G18650, OMERI10G14210, OMERI03G20160, OMERI08G04280, OMERI08G08280, OMERI05G15130, OMERI05G14550, NCRNA_23, OMERI04G03040, OMERI03G07830, OMERI04G25340
